CRISPR-Cas system in Salinisphaera LB1

Genome GCF_003177035.1 (Gammaproteobacteria); 1 of 46 orthologous groups present.

- Csa3, CRISPR-associated protein Csa3, CARF domain (COG3415): SALB1_RS00330 (WP_109992039.1, 315 aa), SALB1_RS02790 (WP_109992478.1, 315 aa), SALB1_RS03980 (WP_109992674.1, 315 aa), SALB1_RS04680 (WP_109992800.1, 315 aa), SALB1_RS06160 (WP_109993068.1, 345 aa), SALB1_RS07210 (WP_158590665.1, 191 aa), SALB1_RS09990 (WP_109993729.1, 315 aa), SALB1_RS12935 (WP_109994244.1, 315 aa), SALB1_RS18270 (WP_109995147.1, 345 aa)
Not found in this genome: Cas3 (COG1203), Csm5 (COG1332), Cmr4 (COG1336), Csm3 (COG1337), Cas2 (COG1343), Cas10 (COG1353), Cmr1 (COG1367), Csm2 (COG1421), Cas4 (COG1468), Csx1 (COG1517), Cas1 (COG1518), Csm4 (COG1567), Cas6 (COG1583), Cmr6 (COG1604), Cas5 (COG1688), Cmr3 (COG1769), Cas7 (COG1857), Cas3 (COG2254), Cmr5 (COG3337), Cas9 (COG3513), Cas7 (COG3649), Csm6 (COG4006), Cas4 (COG4343), Cas6a (COG5551), Cas10d (COG5930), Cas12a (COG5931), Cas3f (COG5932), Cas5f (COG5933), Cas6e (COG5934), Cas6f (COG5935), Cas7f (COG5936), Cas8a4 (COG5937), Cas8b1 (COG5938), Cas8b2 (COG5939), Cas8b3 (COG5940), Cas8c (COG5941), Cas8e (COG5942), Cas8f (COG5943), Cas8g1 (COG5944), Csb1gr7 (COG5945), Csb5gr5 (COG5946), Csc1gr5 (COG5947), Csc2gr7 (COG5948), Cse2gr11 (COG5949), Csx10gr5 (COG5950)
